A KEGG organism pathway
Organism: Rossellomorea aquimaris (Prokaryotes > Bacteria > Bacilli > Rossellomorea)
Projected from a reference pathway through KEGG orthologs, so not all of it need apply to this organism.

Genes
* U9J35_12720: 3'-5' exonuclease [K02342; EC 2.7.7.7]
* U9J35_21560: 3'-5' exonuclease [K02342; EC 2.7.7.7]
* dnaE (U9J35_16740): DNA polymerase III subunit alpha [K02337; EC 2.7.7.7]
* U9J35_10060: PolC-type DNA polymerase III [K03763; EC 2.7.7.7]
* dnaX (U9J35_00145): DNA polymerase III subunit gamma/tau [K02343; EC 2.7.7.7]
* holB (U9J35_00235): DNA polymerase III subunit delta' [K02341; EC 2.7.7.7]
* holA (U9J35_15625): DNA polymerase III subunit delta [K02340; EC 2.7.7.7]
* dnaN (U9J35_00010): DNA polymerase III subunit beta [K02338; EC 2.7.7.7]
* U9J35_04155: replicative DNA helicase [K02314; EC 5.6.2.3]
* dnaB (U9J35_22660): replicative DNA helicase [K02314; EC 5.6.2.3]
* dnaG (U9J35_15445): DNA primase [K02316; EC 2.7.7.101]
* ssb (U9J35_22690): single-stranded DNA-binding protein [K03111]
* U9J35_13850: reverse transcriptase-like protein [K03469; EC 3.1.26.4]
* U9J35_13860: reverse transcriptase-like protein [K03469; EC 3.1.26.4]
* U9J35_09790: ribonuclease HII [K03470; EC 3.1.26.4]
* rnhC (U9J35_16525): ribonuclease HIII [K03471; EC 3.1.26.4]
* polA (U9J35_16650): DNA polymerase I [K02335; EC 2.7.7.7]
* ligA (U9J35_01825): NAD-dependent DNA ligase LigA [K01972; EC 6.5.1.2]

Name of this pathway: DNA replication - Rossellomorea aquimaris
KEGG pathway raz03030
Class: Genetic Information Processing > Replication and repair
